One subsystem of 699240.12 (emmamglass/Bacterial_Pathogens_GENRE_Database), a genome-scale metabolic model of Candidatus Lachnocurva vaginae: 12 reactions and 7 genes.
The model file names no subsystems; reactions are grouped by the subsystem or pathway that their identifiers have in BiGG, VMH, KEGG or MetaCyc, so a group may be only a fragment of its pathway.
The model names genes by KEGG entries, such as ert:EUR_16210. These are probably homologs, not this organism's own genes.

reaction | equation | compartment | EC | gene rule | PMID
Formate--Tetrahydrofolate Ligase | Formate + ATP + Tetrahydrofolate <-> 10-Formyltetrahydrofolate + ADP + Phosphate | cytosol | 6.3.4.3 | ert:EUR_16210 or asac:ATHSA_0965 | -
10-Formyltetrahydrofolate:L-methionyl-tRNA N-formyltransferase | 10-Formyltetrahydrofolate + L-Methionyl-tRNA <-> N-Formylmethionyl-tRNA + H+ + Tetrahydrofolate | cytosol | 2.1.2.9 | exm:U719_10860 or bfi:CIY_08670 | -
5,6,7,8-Tetrahydrofolate:Nadp+ Oxidoreductase | Folate + 2 NADPH + 2 H+ <-> 2 NADP + Tetrahydrofolate | cytosol | 1.5.1.3 | bhan:CGC63_04445 | -
5,6,7,8-tetrahydrofolate:NADP+ oxidoreductase | NADP + Tetrahydrofolate <-> NADPH + H+ + Dihydrofolate | cytosol | 1.5.1.3 | bhan:CGC63_04445 | -
Dihydrofolate:NAD+ oxidoreductase | NAD + Dihydrofolate <-> NADH + H+ + Folate | cytosol | 1.5.1.3 | bhan:CGC63_04445 | -
5,6,7,8-Tetrahydrofolate:NAD+ oxidoreductase | 2 NAD + Tetrahydrofolate <-> 2 NADH + 2 H+ + Folate | cytosol | 1.5.1.3 | bhan:CGC63_04445 | -
Dihydrofolate:NADP+ oxidoreductase | NADP + Dihydrofolate <-> NADPH + H+ + Folate | cytosol | 1.5.1.3 | bhan:CGC63_04445 | -
5,6,7,8-Tetrahydrofolate:NAD+ oxidoreductase | NADH + H+ + Dihydrofolate <-> NAD + Tetrahydrofolate | cytosol | 1.5.1.3 | bhan:CGC63_04445 | -
Methenyltetrahydrofolate Cyclohydrolase | H+ + 10-Formyltetrahydrofolate <-> 5-10-Methenyltetrahydrofolate + H2O | cytosol | 3.5.4.9 | hsd:SD1D_1093 | -
Methylenetetrahydrofolate Dehydrogenase (Nadp+) | NADPH + 5-10-Methenyltetrahydrofolate <-> NADP + 5-10-Methylenetetrahydrofolate | cytosol | 1.5.1.5 | hsd:SD1D_1093 | -
5-Methyltetrahydrofolate:Nad+ Oxidoreductase | NADH + 5-10-Methylenetetrahydrofolate + H+ <-> 5-Methyltetrahydrofolate + NAD | cytosol | 1.5.1.20 | bbar:RHAL1_02630 | -
5,10-methylenetetrahydrofolate reductase (FADH)-(NADP) | NADPH + H+ + 5-10-Methylenetetrahydrofolate <-> NADP + 5-Methyltetrahydrofolate | cytosol | 1.5.1.20 | bbar:RHAL1_02630 | -

Genes: ert:EUR_16210, asac:ATHSA_0965, bbar:RHAL1_02630, bhan:CGC63_04445, exm:U719_10860, bfi:CIY_08670, hsd:SD1D_1093

Subsystem: One carbon pool by folate